MapMan bin: Cytoskeleton organisation > microtubular network > microtubule Tubulin heterodimer formation > gamma-Tubulin Ring Complex (gamma-TuRC) > component GCP5
Species: Capsicum annuum
Database: MapMan bin assignment (PLAZA 5.0)
Identifier: 20.1.2.1.5
Parent bin: Cytoskeleton organisation > microtubular network > microtubule Tubulin heterodimer formation > gamma-Tubulin Ring Complex (gamma-TuRC)

Genes assigned to this bin (1):
- CAN.G371.63
